MapMan bin: Protein modification > phosphorylation > TKL protein kinase superfamily > RLCK-VIII receptor-like protein kinase families > receptor-like protein kinase (RLCK-VIII)
Species: Helianthus annuus
Database: MapMan bin assignment (PLAZA 5.0)
Identifier: 18.4.1.38.1
Parent bin: Protein modification > phosphorylation > TKL protein kinase superfamily > RLCK-VIII receptor-like protein kinase families

Genes assigned to this bin (10):
HanXRQChr01g0009401 HanXRQChr02g0057811 HanXRQChr05g0148331 HanXRQChr06g0176151 HanXRQChr07g0186721 HanXRQChr10g0300601 HanXRQChr13g0390071 HanXRQChr15g0491341 HanXRQChr15g0494791 HanXRQChr17g0542811
